LPS O-antigen biosynthesis in Ferrimonas marina

Class: Bacterial outer membrane biogenesis. Proteins placed by automatic annotation (unreviewed entries).

Member: UDP-N-acetylglucosamine--undecaprenyl-phosphate N-acetylglucosaminephosphotransferase (EC 2.7.8.33). Genes: wecA (SAMN02745129_2828, A0A1M5VKH0)
  di-trans,octa-cis-undecaprenyl phosphate + UDP-N-acetyl-alpha-D-glucosamine = N-acetyl-alpha-D-glucosaminyl-di-trans,octa-cis-undecaprenyl diphosphate + UMP [RHEA:28090]
